Pathway: Biosynthesis of unsaturated fatty acids - Brumicola nitratireducens
KEGG pathway gni01040
Organism: Brumicola nitratireducens (Prokaryotes > Bacteria > other Gammaproteobacteria > Brumicola)
The steps and any description are KEGG's general ones. This genome's genes are matched to them by orthology.
Class: Metabolism > Lipid metabolism

## Reactions
  Palmitoyl-CoA => Hexadecanoic acid. Palmitoyl-CoA + H2O <=> CoA + Hexadecanoic acid (R01274, EC 3.1.2.2, 3.1.2.20, 3.1.2.-). Catalysed by acyl-CoA thioesterase I: tesA (GNIT_1409); acyl-CoA thioesterase II: tesB (GNIT_1896).
  Stearoyl-CoA => Oleoyl-CoA. Stearoyl-CoA + 2 Ferrocytochrome b5 + Oxygen + 2 H+ <=> Oleoyl-CoA + 2 Ferricytochrome b5 + 2 H2O (R02222, EC 1.14.19.1). Catalysed by stearoyl-CoA desaturase (Delta-9 desaturase): GNIT_0824.
  Palmitoyl-CoA => Palmitoleoyl-CoA. Palmitoyl-CoA + 2 Ferrocytochrome b5 + Oxygen + 2 H+ <=> Palmitoleoyl-CoA + 2 Ferricytochrome b5 + 2 H2O (R12173, EC 1.14.19.1). Catalysed by stearoyl-CoA desaturase (Delta-9 desaturase): GNIT_0824.
